Pathway: Propanoate metabolism - Uruburuella suis
KEGG pathway usu00640
Organism: Uruburuella suis (Prokaryotes > Bacteria > Betaproteobacteria > Uruburuella)
Projected from a reference pathway through KEGG orthologs, so not all of it need apply to this organism.
Class: Metabolism > Carbohydrate metabolism

[Methylcitrate cycle (module M00982, complete in this genome)]
1) Oxaloacetate + Propanoyl-CoA <=> 2-Methylcitrate. 2-Methylcitrate + CoA <=> Propanoyl-CoA + Oxaloacetate + H2O (R00931, EC 2.3.3.5). Catalysed by 2-methylcitrate synthase: prpC (LVJ78_10420).
2) 2-Methylcitrate => 2-Methyl-trans-aconitate. 2-Methylcitrate <=> 2-Methyl-trans-aconitate + H2O (R11263, EC 4.2.1.117). Catalysed by 2-methylcitrate dehydratase (2-methyl-trans-aconitate forming): acnD (LVJ78_10425).
3) 2-Methyl-trans-aconitate <=> (Z)-But-2-ene-1,2,3-tricarboxylate (R11264, EC 5.3.3.-). Catalysed by 2-methylaconitate isomerase: prpF (LVJ78_10245).
4) (Z)-But-2-ene-1,2,3-tricarboxylate <=> (2S,3R)-3-Hydroxybutane-1,2,3-tricarboxylate. (2S,3R)-3-Hydroxybutane-1,2,3-tricarboxylate <=> (Z)-But-2-ene-1,2,3-tricarboxylate + H2O (R04425, EC 4.2.1.99). Catalysed by aconitate hydratase 2 / 2-methylisocitrate dehydratase: acnB (LVJ78_10695).
5) (2S,3R)-3-Hydroxybutane-1,2,3-tricarboxylate <=> Succinate. (2S,3R)-3-Hydroxybutane-1,2,3-tricarboxylate <=> Pyruvate + Succinate (R00409, EC 4.1.3.30). Catalysed by methylisocitrate lyase: prpB (LVJ78_10415).
6) Succinate => Fumarate. Quinone + Succinate <=> Hydroquinone + Fumarate (R02164, EC 1.3.5.1). Catalysed by succinate dehydrogenase flavoprotein subunit: sdhA (LVJ78_09515); succinate dehydrogenase iron-sulfur subunit: LVJ78_09510; succinate dehydrogenase cytochrome b subunit: sdhC (LVJ78_09525); succinate dehydrogenase membrane anchor subunit: sdhD (LVJ78_09520).
7) Fumarate => (S)-Malate. (S)-Malate <=> Fumarate + H2O (R01082, EC 4.2.1.2). Catalysed by fumarate hydratase, class I: LVJ78_10030; fumarate hydratase, class II: fumC (LVJ78_06200).
8) (S)-Malate => Oxaloacetate. (S)-Malate + NAD+ <=> Oxaloacetate + NADH + H+ (R00342, EC 1.1.1.37). Catalysed by malate dehydrogenase: LVJ78_09530. Alternatively: (S)-Malate + Quinone <=> Oxaloacetate + Hydroquinone (R00361, EC 1.1.5.4). Catalysed by malate dehydrogenase (quinone): mqo (LVJ78_10200).

[Further reactions]
Propanoyl phosphate <=> Propanoyl-CoA. Propanoyl-CoA + Orthophosphate <=> Propanoyl phosphate + CoA (R00921, EC 2.3.1.8). Catalysed by phosphate acetyltransferase: pta (LVJ78_09670).
2-Oxobutanoate <=> Propanoyl-CoA. 2-Oxobutanoate + CoA <=> Propanoyl-CoA + Formate (R06987, EC 2.3.1.54). Catalysed by formate C-acetyltransferase: pflB (LVJ78_06800).
Enzyme N6-(dihydrolipoyl)lysine => Enzyme N6-(lipoyl)lysine. Enzyme N6-(dihydrolipoyl)lysine + NAD+ <=> Enzyme N6-(lipoyl)lysine + NADH + H+ (R07618, EC 1.8.1.4). Catalysed by dihydrolipoyl dehydrogenase: lpdA (LVJ78_05160), LVJ78_06135, lpdA (LVJ78_09480).
Propanoate <=> Propanoyl phosphate. ATP + Propanoate <=> ADP + Propanoyl phosphate (R01353, EC 2.7.2.1). Catalysed by acetate kinase: LVJ78_06585, LVJ78_10250, LVJ78_10255.
Propenoyl-CoA => Propanoyl-CoA. Propanoyl-CoA + NADP+ <=> Propenoyl-CoA + NADPH + H+ (R00919, EC 1.3.1.-). Catalysed by acrylyl-CoA reductase (NADPH): LVJ78_05840.
beta-Alanine <=> 3-Oxopropanoate. beta-Alanine + 2-Oxoglutarate <=> 3-Oxopropanoate + L-Glutamate (R00908, EC 2.6.1.19). Catalysed by 4-aminobutyrate aminotransferase: gabT (LVJ78_04395).
Acetyl-CoA => Malonyl-CoA. ATP + Acetyl-CoA + HCO3- <=> ADP + Orthophosphate + Malonyl-CoA (R00742, EC 6.4.1.2). Catalysed by acetyl-CoA carboxylase, biotin carboxylase subunit: accC (LVJ78_10590); acetyl-CoA carboxylase carboxyl transferase subunit alpha: LVJ78_08685; acetyl-CoA carboxylase carboxyl transferase subunit beta: accD (LVJ78_08030); acetyl-CoA carboxylase biotin carboxyl carrier protein: accB (LVJ78_10585).
Succinate <=> Succinyl-CoA. ATP + Succinate + CoA <=> ADP + Orthophosphate + Succinyl-CoA (R00405, EC 6.2.1.5). Catalysed by succinyl-CoA synthetase alpha subunit: sucD (LVJ78_09460); succinyl-CoA synthetase beta subunit: sucC (LVJ78_09465).
2-Hydroxybutanoic acid <=> 2-Oxobutanoate. 2-Hydroxybutanoic acid + NAD+ <=> 2-Oxobutanoate + NADH + H+ (R01000, EC 1.1.1.27). Catalysed by L-lactate dehydrogenase: LVJ78_00290.
Hydroxyacetone => Propane-1,2-diol. Propane-1,2-diol + NAD+ <=> Hydroxyacetone + NADH + H+ (R10717, EC 1.1.1.6). Catalysed by glycerol dehydrogenase: LVJ78_11095.
(S)-Lactaldehyde <=> Methylglyoxal. (S)-Lactaldehyde + NAD+ <=> Methylglyoxal + NADH + H+ (R10715, EC 1.1.1.6). Catalysed by glycerol dehydrogenase: LVJ78_11095.

[Modules complete in this genome]
Methylcitrate cycle (M00982)
